Mureine biosynthesis in Aminithiophilus ramosus J.5.4.2-T.3.5.2

Genome GCF_018069705.1 (Synergistota); 10 of 11 orthologous groups present.

- MurA, UDP-N-acetylglucosamine enolpyruvyl transferase (COG0766; EC 2.5.1.7): KAR29_RS07020 (WP_274374875.1, 439 aa)
- MurB, UDP-N-acetylmuramate dehydrogenase (COG0812; 1.3.1.98): KAR29_RS06725 (WP_274374822.1, 302 aa)
- MurC, UDP-N-acetylmuramate-alanine ligase (COG0773; EC 6.3.2.8): KAR29_RS06720 (WP_274374821.1, 469 aa)
- MurD, UDP-N-acetylmuramoylalanine-D-glutamate ligase (COG0771; EC 6.3.2.9): KAR29_RS06705 (WP_274374819.1, 457 aa)
- MurE, UDP-N-acetylmuramyl tripeptide synthase (COG0769; EC 6.3.2.13): KAR29_RS06685 (WP_274374928.1, 501 aa)
- MurF, UDP-N-acetylmuramyl pentapeptide synthase (COG0770; EC 6.3.2.10): KAR29_RS06695 (WP_274374929.1, 424 aa)
- Rfe, UDP-N-acetylmuramyl pentapeptide phosphotransferase/UDP-N-acetylglucosamine-1-phosphate transferase (COG0472; EC 2.7.8.13): KAR29_RS06700 (WP_274374818.1, 282 aa), KAR29_RS07025 (WP_274374876.1, 264 aa)
- MurG, UDP-N-acetylglucosamine:LPS N-acetylglucosamine transferase (COG0707; EC 2.4.1.227): KAR29_RS06715 (WP_274374930.1, 353 aa), KAR29_RS13955 (WP_274373603.1, 377 aa)
- DdlA, D-alanine-D-alanine ligase (COG1181; EC 6.3.2.4): KAR29_RS01950 (WP_274373973.1, 349 aa), KAR29_RS01955 (WP_274373974.1, 340 aa), KAR29_RS09485 (WP_274372757.1, 313 aa)
- Alr, Alanine racemase (COG0787; EC 5.1.1.1): KAR29_RS04170 (WP_274374372.1, 380 aa)
Not found in this genome: MurI (COG0796)
